Methane metabolism - Polaribacter sp. Q13
KEGG pathway polq00680
Organism: Polaribacter sp. Q13 (Prokaryotes > Bacteria > Bacteroidota > Polaribacter)
The steps and any description are KEGG's general ones. This genome's genes are matched to them by orthology.
Class: Metabolism > Energy metabolism

[Formaldehyde assimilation, serine pathway (module M00346, partly present)]
1. Glycine => L-Serine. 5,10-Methylenetetrahydrofolate + Glycine + H2O <=> Tetrahydrofolate + L-Serine (R00945, EC 2.1.2.1). Catalysed by glycine hydroxymethyltransferase: JOP69_03065.
2. L-Serine => Hydroxypyruvate. Reaction R00588. No gene is listed for this step.
3. Hydroxypyruvate => D-Glycerate. D-Glycerate + NAD+ <=> Hydroxypyruvate + NADH + H+ (R01388, EC 1.1.1.29). Catalysed by glycerate dehydrogenase: JOP69_05640.
4. D-Glycerate => 2-Phospho-D-glycerate. Reaction R08572. No gene is listed for this step.
5. 2-Phospho-D-glycerate <=> Phosphoenolpyruvate. 2-Phospho-D-glycerate <=> Phosphoenolpyruvate + H2O (R00658, EC 4.2.1.11). Catalysed by enolase 1/2/3: eno (JOP69_16885), eno (JOP69_18625).
6. Phosphoenolpyruvate => Oxaloacetate. Orthophosphate + Oxaloacetate <=> H2O + Phosphoenolpyruvate + CO2 (R00345, EC 4.1.1.31). Catalysed by phosphoenolpyruvate carboxylase: JOP69_10620.
7. Oxaloacetate => (S)-Malate. (S)-Malate + NAD+ <=> Oxaloacetate + NADH + H+ (R00342, EC 1.1.1.37). Catalysed by malate dehydrogenase: mdh (JOP69_16305).
8. (S)-Malate => L-Malyl-CoA. Reaction R01256. No gene is listed for this step.
9. L-Malyl-CoA => Glyoxylate. Reaction R00473. No gene is listed for this step.
10. Glyoxylate => Glycine. Reaction R00588. No gene is listed for this step.

[Serine biosynthesis, glycerate-3P => serine (module M00020, partly present)]
1. 3-Phospho-D-glycerate => 3-Phosphonooxypyruvate. 3-Phospho-D-glycerate + NAD+ <=> 3-Phosphonooxypyruvate + NADH + H+ (R01513, EC 1.1.1.95). Catalysed by D-3-phosphoglycerate dehydrogenase / 2-oxoglutarate reductase: JOP69_02525, serA (JOP69_08210), JOP69_12225.
2. 3-Phosphonooxypyruvate => O-Phospho-L-serine. O-Phospho-L-serine + 2-Oxoglutarate <=> 3-Phosphonooxypyruvate + L-Glutamate (R04173, EC 2.6.1.52). Catalysed by phosphoserine aminotransferase: serC (JOP69_02530).
3. O-Phospho-L-serine => L-Serine. Reaction R00582. No gene is listed for this step.

[Formaldehyde assimilation, xylulose monophosphate pathway (module M00344, partly present)]
1. Formaldehyde => Glycerone. Reaction R01440. No gene is listed for this step.
2. Glycerone => Glycerone phosphate. Reaction R01011. No gene is listed for this step.
3. Glycerone phosphate <=> D-Fructose 1,6-bisphosphate. D-Fructose 1,6-bisphosphate <=> Glycerone phosphate + D-Glyceraldehyde 3-phosphate (R01068, EC 4.1.2.13). Catalysed by fructose-bisphosphate aldolase, class I: JOP69_16260; fructose-bisphosphate aldolase, class II: JOP69_01795, fbaA (JOP69_14355).
4. D-Fructose 1,6-bisphosphate => D-Fructose 6-phosphate. D-Fructose 1,6-bisphosphate + H2O <=> D-Fructose 6-phosphate + Orthophosphate (R00762, EC 3.1.3.11). Catalysed by fructose-1,6-bisphosphatase I: fbp (JOP69_14250).

[Further reactions]
  Acetate <=> Acetyl phosphate. ATP + Acetate <=> ADP + Acetyl phosphate (R00315, EC 2.7.2.1). Catalysed by acetate kinase: JOP69_00690.
  Acetyl phosphate <=> Acetyl-CoA. Acetyl-CoA + Orthophosphate <=> CoA + Acetyl phosphate (R00230, EC 2.3.1.8). Catalysed by phosphate acetyltransferase: pta (JOP69_00695).
  Acetate <=> Acetyl-CoA. ATP + Acetate + CoA <=> AMP + Diphosphate + Acetyl-CoA (R00235, EC 6.2.1.1). Catalysed by acetyl-CoA synthetase: acs (JOP69_18480).
  (2R)-3-Sulfolactate => 3-Sulfopyruvate. (2R)-3-Sulfolactate + NAD+ <=> 3-Sulfopyruvate + NADH + H+ (R07136, EC 1.1.1.37). Catalysed by malate dehydrogenase: mdh.
  D-Fructose 6-phosphate => D-Fructose 1,6-bisphosphate. ATP + D-Fructose 6-phosphate <=> ADP + D-Fructose 1,6-bisphosphate (R00756, EC 2.7.1.11). Catalysed by 6-phosphofructokinase 1: pfkA (JOP69_07045); 6-phosphofructokinase 2: JOP69_17295; ATP-dependent phosphofructokinase / diphosphate-dependent phosphofructokinase: JOP69_05035.
  L-Serine => 5,10-Methylenetetrahydromethanopterin. L-Serine + 5,6,7,8-Tetrahydromethanopterin <=> 5,10-Methylenetetrahydromethanopterin + Glycine + H2O (R09099, EC 2.1.2.1). Catalysed by glycine hydroxymethyltransferase: JOP69_03065.
  2-Phospho-D-glycerate <=> 3-Phospho-D-glycerate (R01518, EC 5.4.2.11, 5.4.2.12). Catalysed by 2,3-bisphosphoglycerate-dependent phosphoglycerate mutase: JOP69_17840; 2,3-bisphosphoglycerate-independent phosphoglycerate mutase: gpmI (JOP69_14055).

[Other genes on the map]
  JOP69_07005
